Triacylglycerol biosynthesis in Linum usitatissimum

Class: Glycerolipid metabolism. Proteins placed by automatic annotation (unreviewed entries).

Other members. Genes: a (V5LV86)
